L-homocysteine biosynthesis in Streptomyces curacoi

Class: Amino-acid biosynthesis. Proteins placed by automatic annotation (unreviewed entries).

Sub-pathway: L-homocysteine from S-adenosyl-L-homocysteine
Step 1 of 1: adenosylhomocysteinase (EC 3.13.2.1). Genes: ahcY (AQI70_25895, A0A117P314)
  S-adenosyl-L-homocysteine + H2O = L-homocysteine + adenosine [RHEA:21708]
